Organism: Asparagus officinalis
Source: MapMan bin assignment (PLAZA 5.0)

Genes assigned to this bin (1):
- evm.TU.AsparagusV1_07.43.V1.1

MapMan bin: Protein biosynthesis > organelle machinery > mitochondrial ribosome > large ribosomal subunit proteome > component mtRPL19
Identifier: 17.7.1.1.18
Parent bin: Protein biosynthesis > organelle machinery > mitochondrial ribosome > large ribosomal subunit proteome
